A KEGG organism pathway
Organism: Streptococcus mitis (Prokaryotes > Bacteria > Bacilli > Streptococcus)
The steps and any description are KEGG's general ones. This genome's genes are matched to them by orthology.

Genes
- smi_1561: dihydrofolate reductase [K00287; EC 1.5.1.3]
- smi_1477: thymidylate synthase [K00560; EC 2.1.1.45]
- glyA (smi_1123): serine hydroxymethyltransferase [K00600; EC 2.1.2.1]
- smi_0145: 5-formyltetrahydrofolate cyclo-ligase family protein [K01934; EC 6.3.3.2]

The pathway described above: Folate transport and metabolism - Streptococcus mitis
KEGG pathway smb04981
Class: Organismal Systems > Digestive system
